One subsystem of EMBL GEMs Sulfuricurvum kujiense DSM 16994, a genome-scale metabolic model of Sulfuricurvum kujiense DSM 16994: 104 reactions and 32 genes.
The model file names no subsystems; reactions are grouped by the subsystem or pathway that their identifiers have in BiGG, VMH, KEGG or MetaCyc, so a group may be only a fragment of its pathway.

reaction | equation | compartment | EC | gene rule | PMID
3-hydroxyacyl-[acyl-carrier-protein] dehydratase (n-C18:0) | (R)-3-Hydroxyoctadecanoyl-[acyl-carrier protein] → H2O + Trans-octadec-2-enoyl-[acyl-carrier protein] | cytosol | 4.2.1.61 | WP_013460697.1 | -
Enoyl-[acyl-carrier-protein] reductase (NADH) (n-C18:0) | H+ + NADH + Trans-octadec-2-enoyl-[acyl-carrier protein] → NAD+ + Octadecanoyl-ACP (n-C18:0ACP) | cytosol | 1.3.1.9 | - | -
3-oxoacyl-[acyl-carrier-protein] reductase (n-C4:0) | Acetoacetyl-ACP + H+ + NADPH ⇌ (3R)-3-Hydroxyacyl-[acyl-carrier protein] + NADP+ | cytosol | 1.1.1.100 | WP_013459080.1 or WP_013459741.1 | -
3-hydroxyacyl-[acyl-carrier-protein] dehydratase (n-C4:0) | (3R)-3-Hydroxyacyl-[acyl-carrier protein] → But-2-enoyl-[acyl-carrier protein] + H2O | cytosol | 4.2.1.58 | WP_013460697.1 | -
Enoyl-[acyl-carrier-protein] reductase (NADH) (n-C4:0) | But-2-enoyl-[acyl-carrier protein] + H+ + NADH → Butyryl-ACP (n-C4:0ACP) + NAD+ | cytosol | 2.3.1.- | - | -
3-oxoacyl-[acyl-carrier-protein] synthase (n-C6:0) | Butyryl-ACP (n-C4:0ACP) + H+ + Malonyl-[acyl-carrier protein] → 3-Oxohexanoyl-[acyl-carrier protein] + Acyl carrier protein + CO2 | cytosol | 2.3.1.86 | - | -
3-oxoacyl-[acyl-carrier-protein] reductase (n-C6:0) | 3-Oxohexanoyl-[acyl-carrier protein] + H+ + NADPH ⇌ (R)-3-Hydroxyhexanoyl-[acyl-carrier protein] + NADP+ | cytosol | 2.3.1.86 | WP_013459080.1 or WP_013459741.1 | -
3-hydroxyacyl-[acyl-carrier-protein] dehydratase (n-C6:0) | (R)-3-Hydroxyhexanoyl-[acyl-carrier protein] → H2O + Trans-Hex-2-enoyl-[acyl-carrier protein] | cytosol | 4.2.1.59 | WP_013460697.1 | -
Enoyl-[acyl-carrier-protein] reductase (NADH) (n-C6:0) | H+ + NADH + Trans-Hex-2-enoyl-[acyl-carrier protein] → Hexanoyl-ACP (n-C6:0ACP) + NAD+ | cytosol | 2.3.1.- | - | -
3-oxoacyl-[acyl-carrier-protein] synthase (n-C8:0) | H+ + Hexanoyl-ACP (n-C6:0ACP) + Malonyl-[acyl-carrier protein] → 3-Oxooctanoyl-[acyl-carrier protein] + Acyl carrier protein + CO2 | cytosol | 2.3.1.86 | - | -
3-oxoacyl-[acyl-carrier-protein] reductase (n-C8:0) | 3-Oxooctanoyl-[acyl-carrier protein] + H+ + NADPH ⇌ (R)-3-Hydroxyoctanoyl-[acyl-carrier protein] + NADP+ | cytosol | 2.3.1.86 | WP_013459080.1 or WP_013459741.1 | -
3-hydroxyacyl-[acyl-carrier-protein] dehydratase (n-C8:0) | (R)-3-Hydroxyoctanoyl-[acyl-carrier protein] → H2O + Trans-Oct-2-enoyl-[acyl-carrier protein] | cytosol | 4.2.1.59 | WP_013460697.1 | -
Enoyl-[acyl-carrier-protein] reductase (NADH) (n-C8:0) | H+ + NADH + Trans-Oct-2-enoyl-[acyl-carrier protein] → NAD+ + Octanoyl-ACP (n-C8:0ACP) | cytosol | 2.3.1.- | - | -
3-oxoacyl-[acyl-carrier-protein] synthase (n-C10:0) | H+ + Malonyl-[acyl-carrier protein] + Octanoyl-ACP (n-C8:0ACP) → 3-Oxodecanoyl-[acyl-carrier protein] + Acyl carrier protein + CO2 | cytosol | 2.3.1.86 | - | -
3-oxoacyl-[acyl-carrier-protein] reductase (n-C10:0) | 3-Oxodecanoyl-[acyl-carrier protein] + H+ + NADPH ⇌ (R)-3-Hydroxydecanoyl-[acyl-carrier protein] + NADP+ | cytosol | 2.3.1.86 | WP_013459080.1 or WP_013459741.1 | -
3-hydroxyacyl-[acyl-carrier-protein] dehydratase (n-C10:0) | (R)-3-Hydroxydecanoyl-[acyl-carrier protein] → H2O + Trans-Dec-2-enoyl-[acyl-carrier protein] | cytosol | 4.2.1.59 | WP_013460697.1 | -
Trans-2-decenoyl-ACP isomerase | Trans-Dec-2-enoyl-[acyl-carrier protein] ⇌ Cis-dec-3-enoyl-[acyl-carrier protein] (n-C10:1) | cytosol | - | WP_013460697.1 | -
3-oxoacyl-[acyl-carrier-protein] synthase (n-C12:1) | Cis-dec-3-enoyl-[acyl-carrier protein] (n-C10:1) + H+ + Malonyl-[acyl-carrier protein] → 3-oxo-cis-dodec-5-enoyl-[acyl-carrier protein] + Acyl carrier protein + CO2 | cytosol | 2.3.1.41 | - | -
3-oxoacyl-[acyl-carrier-protein] reductase (n-C12:1) | 3-oxo-cis-dodec-5-enoyl-[acyl-carrier protein] + H+ + NADPH → (R)-3-hydroxy-cis-dodec-5-enoyl-[acyl-carrier protein] + NADP+ | cytosol | 1.1.1.100 | WP_013459080.1 or WP_013459741.1 | -
3-hydroxyacyl-[acyl-carrier-protein] dehydratase (n-C12:1) | (R)-3-hydroxy-cis-dodec-5-enoyl-[acyl-carrier protein] → H2O + Trans-3-cis-5-dodecenoyl-[acyl-carrier protein] | cytosol | 4.2.1.61 | WP_013460697.1 | -
Enoyl-[acyl-carrier-protein] reductase (NADH) (n-C12:1) | H+ + NADH + Trans-3-cis-5-dodecenoyl-[acyl-carrier protein] → Cis-dodec-5-enoyl-[acyl-carrier protein] (n-C12:1) + NAD+ | cytosol | 1.3.1.9 | - | -
3-oxoacyl-[acyl-carrier-protein] synthase (n-C14:1) | Cis-dodec-5-enoyl-[acyl-carrier protein] (n-C12:1) + H+ + Malonyl-[acyl-carrier protein] → 3-oxo-cis-myristol-7-eoyl-[acyl-carrier protein] + Acyl carrier protein + CO2 | cytosol | 2.3.1.41 | - | -
3-oxoacyl-[acyl-carrier-protein] reductase (n-C14:1) | 3-oxo-cis-myristol-7-eoyl-[acyl-carrier protein] + H+ + NADPH → (R)-3-hydroxy-cis-myristol-7-eoyl-[acyl-carrier protein] + NADP+ | cytosol | 1.1.1.100 | WP_013459080.1 or WP_013459741.1 | -
3-hydroxyacyl-[acyl-carrier-protein] dehydratase (n-C14:1) | (R)-3-hydroxy-cis-myristol-7-eoyl-[acyl-carrier protein] → H2O + Trans-3-cis-7-myristoleoyl-[acyl-carrier protein] | cytosol | 4.2.1.61 | WP_013460697.1 | -
Enoyl-[acyl-carrier-protein] reductase (NADH) (n-C14:1) | H+ + NADH + Trans-3-cis-7-myristoleoyl-[acyl-carrier protein] → NAD+ + Cis-tetradec-7-enoyl-[acyl-carrier protein] (n-C14:1) | cytosol | 1.3.1.9 | - | -
3-oxoacyl-[acyl-carrier-protein] synthase (n-C16:1) | H+ + Malonyl-[acyl-carrier protein] + Cis-tetradec-7-enoyl-[acyl-carrier protein] (n-C14:1) → 3-oxo-cis-palm-9-eoyl-[acyl-carrier protein] + Acyl carrier protein + CO2 | cytosol | 2.3.1.41 | - | -
3-oxoacyl-[acyl-carrier-protein] reductase (n-C16:1) | 3-oxo-cis-palm-9-eoyl-[acyl-carrier protein] + H+ + NADPH → (R)-3-hydroxy-cis-palm-9-eoyl-[acyl-carrier protein] + NADP+ | cytosol | 1.1.1.100 | WP_013459080.1 or WP_013459741.1 | -
3-hydroxyacyl-[acyl-carrier-protein] dehydratase (n-C16:1) | (R)-3-hydroxy-cis-palm-9-eoyl-[acyl-carrier protein] → H2O + Trans-3-cis-9-palmitoleoyl-[acyl-carrier protein] | cytosol | 4.2.1.61 | WP_013460697.1 | -
Enoyl-[acyl-carrier-protein] reductase (NADH) (n-C16:1) | H+ + NADH + Trans-3-cis-9-palmitoleoyl-[acyl-carrier protein] → Cis-hexadec-9-enoyl-[acyl-carrier protein] (n-C16:1) + NAD+ | cytosol | 1.3.1.9 | - | -
3-oxoacyl-[acyl-carrier-protein] synthase (n-C18:1) | H+ + Cis-hexadec-9-enoyl-[acyl-carrier protein] (n-C16:1) + Malonyl-[acyl-carrier protein] → 3-oxo-cis-vacc-11-enoyl-[acyl-carrier protein] + Acyl carrier protein + CO2 | cytosol | 2.3.1.179 | - | -
3-oxoacyl-[acyl-carrier-protein] reductase (n-C18:1) | 3-oxo-cis-vacc-11-enoyl-[acyl-carrier protein] + H+ + NADPH → (R)-3-hydroxy-cis-vacc-11-enoyl-[acyl-carrier protein] + NADP+ | cytosol | 1.1.1.100 | WP_013459080.1 or WP_013459741.1 | -
3-hydroxyacyl-[acyl-carrier-protein] dehydratase (n-C18:1) | (R)-3-hydroxy-cis-vacc-11-enoyl-[acyl-carrier protein] → H2O + Trans-3-cis-11-vacceoyl-[acyl-carrier protein] | cytosol | 4.2.1.61 | WP_013460697.1 | -
Enoyl-[acyl-carrier-protein] reductase (NADH) (n-C18:1) | H+ + NADH + Trans-3-cis-11-vacceoyl-[acyl-carrier protein] → NAD+ + Cis-octadec-11-enoyl-[acyl-carrier protein] (n-C18:1) | cytosol | 1.3.1.9 | - | -
Acyl-[acyl-carrier-protein] synthetase (n-C14:0) | Acyl carrier protein + ATP + Tetradecanoate (n-C14:0) → AMP + Myristoyl-ACP (n-C14:0ACP) + Diphosphate | cytosol | 6.2.1.20 | WP_083801882.1 | -
3-oxoacyl-[acyl-carrier-protein] synthase (n-C16:0) | H+ + Malonyl-[acyl-carrier protein] + Myristoyl-ACP (n-C14:0ACP) → 3-Oxohexadecanoyl-[acyl-carrier protein] + Acyl carrier protein + CO2 | cytosol | 2.3.1.86 | - | -
3-oxoacyl-[acyl-carrier-protein] reductase (n-C16:0) | 3-Oxohexadecanoyl-[acyl-carrier protein] + H+ + NADPH ⇌ R-3-hydroxypalmitoyl-[acyl-carrier protein] + NADP+ | cytosol | 2.3.1.86 | WP_013459080.1 or WP_013459741.1 | -
3-hydroxyacyl-[acyl-carrier-protein] dehydratase (n-C16:0) | R-3-hydroxypalmitoyl-[acyl-carrier protein] → H2O + Trans-Hexadec-2-enoyl-[acyl-carrier protein] | cytosol | 4.2.1.59 | WP_013460697.1 | -
Enoyl-[acyl-carrier-protein] reductase (NADH) (n-C16:0) | H+ + NADH + Trans-Hexadec-2-enoyl-[acyl-carrier protein] → NAD+ + Palmitoyl-ACP (n-C16:0ACP) | cytosol | 1.3.1.9 | - | -
Acyl-[acyl-carrier-protein] synthetase  (n-C14:1) | Acyl carrier protein + ATP + Tetradecenoate (n-C14:1) → AMP + Diphosphate + Cis-tetradec-7-enoyl-[acyl-carrier protein] (n-C14:1) | cytosol | 6.2.1.20 | WP_083801882.1 | -
Acyl-[acyl-carrier-protein] synthetase  (n-C16:0) | Acyl carrier protein + ATP + Hexadecanoate (n-C16:0) → AMP + Palmitoyl-ACP (n-C16:0ACP) + Diphosphate | cytosol | 6.2.1.20 | WP_083801882.1 | -
Acyl-[acyl-carrier-protein] synthetase  (n-C16:1) | Acyl carrier protein + ATP + Hexadecenoate (n-C16:1) → AMP + Cis-hexadec-9-enoyl-[acyl-carrier protein] (n-C16:1) + Diphosphate | cytosol | - | WP_083801882.1 | -
Acyl-[acyl-carrier-protein] synthetase  (n-C18:1) | Acyl carrier protein + ATP + Octadecenoate (n-C18:1) → AMP + Cis-octadec-11-enoyl-[acyl-carrier protein] (n-C18:1) + Diphosphate | cytosol | - | WP_083801882.1 | -
Acyl-[acyl-carrier-protein] synthetase  (n-C18:0) | Acyl carrier protein + ATP + Octadecanoate (n-C18:0) → AMP + Octadecanoyl-ACP (n-C18:0ACP) + Diphosphate | cytosol | 6.2.1.20 | WP_083801882.1 | -
Acyl-[acyl-carrier-protein] synthetase  (n-C12:0) | Acyl carrier protein + ATP + Dodecanoate (n-C12:0) → AMP + Dodecanoyl-ACP (n-C12:0ACP) + Diphosphate | cytosol | 6.2.1. | WP_083801882.1 | -
3-oxoacyl-[acyl-carrier-protein] synthase (n-C14:0) | Dodecanoyl-ACP (n-C12:0ACP) + H+ + Malonyl-[acyl-carrier protein] → 3-Oxotetradecanoyl-[acyl-carrier protein] + Acyl carrier protein + CO2 | cytosol | 2.3.1.86 | - | -
3-oxoacyl-[acyl-carrier-protein] reductase (n-C14:0) | 3-Oxotetradecanoyl-[acyl-carrier protein] + H+ + NADPH ⇌ (R)-3-Hydroxytetradecanoyl-[acyl-carrier protein] + NADP+ | cytosol | 2.3.1.86 | WP_013459080.1 or WP_013459741.1 | -
3-hydroxyacyl-[acyl-carrier-protein] dehydratase (n-C14:0) | (R)-3-Hydroxytetradecanoyl-[acyl-carrier protein] → H2O + Trans-Tetradec-2-enoyl-[acyl-carrier protein] | cytosol | 4.2.1.59 | WP_013460697.1 | -
Enoyl-[acyl-carrier-protein] reductase (NADH) (n-C14:0) | H+ + NADH + Trans-Tetradec-2-enoyl-[acyl-carrier protein] → Myristoyl-ACP (n-C14:0ACP) + NAD+ | cytosol | 2.3.1.- | - | -
Acyl-[acyl-carrier-protein] synthetase  (n-C10:0) | Acyl carrier protein + ATP + Decanoate (n-C10:0) → AMP + Decanoyl-ACP (n-C10:0ACP) + Diphosphate | cytosol | 6.2.1.20 | WP_083801882.1 | -
3-oxoacyl-[acyl-carrier-protein] synthase (n-C12:0) | Decanoyl-ACP (n-C10:0ACP) + H+ + Malonyl-[acyl-carrier protein] → 3-Oxododecanoyl-[acyl-carrier protein] + Acyl carrier protein + CO2 | cytosol | 2.3.1.86 | - | -
3-oxoacyl-[acyl-carrier-protein] reductase (n-C12:0) | 3-Oxododecanoyl-[acyl-carrier protein] + H+ + NADPH ⇌ (R)-3-Hydroxydodecanoyl-[acyl-carrier protein] + NADP+ | cytosol | 2.3.1.86 | WP_013459080.1 or WP_013459741.1 | -
3-hydroxyacyl-[acyl-carrier-protein] dehydratase (n-C12:0) | (R)-3-Hydroxydodecanoyl-[acyl-carrier protein] → H2O + Trans-Dodec-2-enoyl-[acyl-carrier protein] | cytosol | 4.2.1.59 | WP_013460697.1 | -
Enoyl-[acyl-carrier-protein] reductase (NADH) (n-C12:0) | H+ + NADH + Trans-Dodec-2-enoyl-[acyl-carrier protein] → Dodecanoyl-ACP (n-C12:0ACP) + NAD+ | cytosol | 2.3.1.- | - | -
Acyl-[acyl-carrier-protein] synthetase  (n-C8:0) | Acyl carrier protein + ATP + Octanoate (n-C8:0) → AMP + Octanoyl-ACP (n-C8:0ACP) + Diphosphate | cytosol | 6.2.1. | WP_083801882.1 | -
D-alanine-D-alanine ligase (reversible) | 2 D-Alanine + ATP ⇌ ADP + D-Alanyl-D-alanine + H+ + Phosphate | cytosol | 6.3.2.4 | WP_013459802.1 | -
UDP-N-acetylmuramoyl-L-alanyl-D-glutamyl-meso-2,6-diaminopimeloyl-D-alanyl-D-alanine synthetase | D-Alanyl-D-alanine + ATP + UDP-N-acetylmuramoyl-L-alanyl-D-gamma-glutamyl-meso-2,6-diaminopimelate → ADP + H+ + Phosphate + UDP-N-acetylmuramoyl-L-alanyl-D-glutamyl-meso-2,6-diaminopimeloyl-D-alanyl-D-alanine | cytosol | 6.3.2.10 | WP_013459804.1 | -
Phospho-N-acetylmuramoyl-pentapeptide-transferase (meso-2,6-diaminopimelate) | Undecaprenyl phosphate + UDP-N-acetylmuramoyl-L-alanyl-D-glutamyl-meso-2,6-diaminopimeloyl-D-alanyl-D-alanine → Undecaprenyl-diphospho-N-acetylmuramoyl-L-alanyl-D-glutamyl-meso-2,6-diaminopimeloyl-D-alanyl-D-alanine + UMP | cytosol | 2.7.8.13 | WP_013459225.1 | -
UDP-N-acetylglucosamine-N-acetylmuramyl-(pentapeptide)pyrophosphoryl-undecaprenol N-acetylglucosamine transferase | UDP-N-acetyl-D-glucosamine + Undecaprenyl-diphospho-N-acetylmuramoyl-L-alanyl-D-glutamyl-meso-2,6-diaminopimeloyl-D-alanyl-D-alanine → H+ + Undecaprenyl-diphospho-N-acetylmuramoyl-(N-acetylglucosamine)-L-ala-D-glu-meso-2,6-diaminopimeloyl-D-ala-D-ala + UDP | cytosol | 2.4.1.227 | WP_013461103.1 | -
Fatty-acid-CoA thioesterase (tetradecanoate) | H2O + Tetradecanoyl-CoA (n-C14:0CoA) → CoA + H+ + Tetradecanoate (n-C14:0) | cytosol | 3.1.2.2 | - | -
Fatty-acid-CoA thioesterase (hexadecanoate) | H2O + Palmitoyl-CoA (n-C16:0CoA) → CoA + H+ + Hexadecanoate (n-C16:0) | cytosol | 3.1.2.22 | - | -
Fatty-acid-CoA thioesterase (octadecenoate) | H2O + Octadecenoyl-CoA (n-C18:1CoA) → CoA + H+ + Octadecenoate (n-C18:1) | cytosol | - | - | -
Fatty-acid-CoA ligase (decanoate transport via vectoral Co-A coupling) | ATP [cytosol] + CoA [cytosol] + Decanoate (n-C10:0) [periplasm] + H+ [periplasm] → AMP [cytosol] + Decanoyl-CoA (n-C10:0CoA) [cytosol] + H+ [cytosol] + Diphosphate [cytosol] | several | - | - | -
Fatty-acid-CoA thioesterase (decanoate) | Decanoyl-CoA (n-C10:0CoA) + H2O → CoA + Decanoate (n-C10:0) + H+ | cytosol | 3.1.2.2 | - | -
Fatty-acid-CoA ligase (tetradecenoate transport via vectoral Co-A coupling) | ATP [cytosol] + CoA [cytosol] + H+ [periplasm] + Tetradecenoate (n-C14:1) [periplasm] → AMP [cytosol] + H+ [cytosol] + Diphosphate [cytosol] + Tetradecenoyl-CoA (n-C14:1CoA) [cytosol] | several | - | - | -
Fatty-acid-CoA thioesterase (tetradecenoate) | H2O + Tetradecenoyl-CoA (n-C14:1CoA) → CoA + H+ + Tetradecenoate (n-C14:1) | cytosol | - | - | -
Fatty-acid-CoA ligase (hexadecenoate transport via vectoral Co-A coupling) | ATP [cytosol] + CoA [cytosol] + H+ [periplasm] + Hexadecenoate (n-C16:1) [periplasm] → AMP [cytosol] + H+ [cytosol] + Hexadecenoyl-CoA (n-C16:1CoA) [cytosol] + Diphosphate [cytosol] | several | - | - | -
Fatty-acid-CoA thioesterase (hexadecenoate) | H2O + Hexadecenoyl-CoA (n-C16:1CoA) → CoA + H+ + Hexadecenoate (n-C16:1) | cytosol | - | - | -
Fatty-acid-CoA ligase (octanoate transport via vectoral Co-A coupling) | ATP [cytosol] + CoA [cytosol] + H+ [periplasm] + Octanoate (n-C8:0) [periplasm] → AMP [cytosol] + H+ [cytosol] + Octanoyl-CoA (n-C8:0CoA) [cytosol] + Diphosphate [cytosol] | several | - | - | -
Fatty-acid-CoA thioesterase (octanoate) | H2O + Octanoyl-CoA (n-C8:0CoA) → CoA + H+ + Octanoate (n-C8:0) | cytosol | - | - | -
Glucosamine-1-phosphate N-acetyltransferase | Acetyl-CoA + D-Glucosamine 1-phosphate → N-Acetyl-D-glucosamine 1-phosphate + CoA + H+ | cytosol | 2.3.1.157 | WP_013459972.1 | -
UDP-N-acetylglucosamine diphosphorylase | N-Acetyl-D-glucosamine 1-phosphate + H+ + UTP → Diphosphate + UDP-N-acetyl-D-glucosamine | cytosol | 2.7.7.23 | WP_013459972.1 | -
UDP-N-acetylglucosamine 1-carboxyvinyltransferase | Phosphoenolpyruvate + UDP-N-acetyl-D-glucosamine → Phosphate + UDP-N-acetyl-3-O-(1-carboxyvinyl)-D-glucosamine | cytosol | 2.5.1.7 | WP_013459544.1 | -
UDP-N-acetylenolpyruvoylglucosamine reductase | H+ + NADPH + UDP-N-acetyl-3-O-(1-carboxyvinyl)-D-glucosamine → NADP+ + UDP-N-acetylmuramate | cytosol | 1.3.1.98 | WP_013458915.1 | -
UDP-N-acetylmuramoyl-L-alanine synthetase | L-Alanine + ATP + UDP-N-acetylmuramate → ADP + H+ + Phosphate + UDP-N-acetylmuramoyl-L-alanine | cytosol | 6.3.2.8 | WP_013459669.1 | -
UDP-N-acetylmuramoyl-L-alanyl-D-glutamate synthetase | ATP + D-Glutamate + UDP-N-acetylmuramoyl-L-alanine → ADP + H+ + Phosphate + UDP-N-acetylmuramoyl-L-alanyl-D-glutamate | cytosol | 6.3.2.9 | WP_013459224.1 | -
UDP-N-acetylmuramoyl-L-alanyl-D-glutamyl-meso-2,6-diaminopimelate synthetase | Meso-2,6-Diaminoheptanedioate + ATP + UDP-N-acetylmuramoyl-L-alanyl-D-glutamate → ADP + H+ + Phosphate + UDP-N-acetylmuramoyl-L-alanyl-D-gamma-glutamyl-meso-2,6-diaminopimelate | cytosol | 6.3.2.13 | WP_013461146.1 | -
Alpha-D-glucose cytidylyltransferase | CTP + D-Glucose 1-phosphate + H+ ⇌ Diphosphate + CDP-glucose | cytosol | 2.7.7.33 | WP_013461260.1 | -
CDP glucose 4 6 dehydratase | CDP-glucose → H2O + CDP-4-dehydro-6-deoxy-D-glucose | cytosol | 4.2.1.45 | - | -
CDP 4 dehydro 6 deoxyglucose reductase | H+ + NADH + CDP-4-dehydro-6-deoxy-D-glucose → H2O + NAD+ + CDP-4-dehydro-3-6-dideoxy-D-glucose | cytosol | - | - | -
CDP abequose synthase | H+ + NADH + CDP-4-dehydro-3-6-dideoxy-D-glucose → NAD+ + CDP-abequose | cytosol | - | - | -
Abequosyl transferase | CDP-abequose + Undecaprenyl diphosphate galactose-rhamnose-mannose → CDP + H+ + Undecaprenyl diphosphate galactose-rhamnose-mannose-abequose | cytosol | - | - | -
O-antigen Acetyl-Transferase | Acetyl-CoA + Undecaprenyl diphosphate galactose-rhamnose-mannose-abequose → CoA + Undecaprenyl diphosphate galactose-rhamnose-mannose-abequose-acetyl | cytosol | - | - | -
Glucose-1-phosphate thymidylyltransferase | DTTP + D-Glucose 1-phosphate + H+ → DTDPglucose + Diphosphate | cytosol | 2.7.7.24 | WP_013460978.1 or WP_013461260.1 | -
DTDPglucose 4,6-dehydratase | DTDPglucose → DTDP-4-dehydro-6-deoxy-D-glucose + H2O | cytosol | 4.2.1.46 | WP_013459014.1 or WP_013460981.1 or WP_013461271.1 or WP_083801918.1 | -
DTDP-4-dehydrorhamnose 3,5-epimerase | DTDP-4-dehydro-6-deoxy-D-glucose → DTDP-4-dehydro-6-deoxy-L-mannose | cytosol | 5.1.3.13 | WP_013460979.1 | -
DTDP-4-dehydrorhamnose reductase | DTDP-4-dehydro-6-deoxy-L-mannose + H+ + NADPH → DTDP-L-rhamnose + NADP+ | cytosol | 1.1.1.133 | WP_013460980.1 | -
Rhamnosyl transferase | DTDP-L-rhamnose + Undecaprenyl diphosphate galactose → DTDP + H+ + Undecaprenyl diphosphate galactose-rhamnose | cytosol | - | - | -
Mannosyl transferase | GDP-D-mannose + Undecaprenyl diphosphate galactose-rhamnose → GDP + H+ + Undecaprenyl diphosphate galactose-rhamnose-mannose | cytosol | - | - | -
UTP-glucose-1-phosphate uridylyltransferase (irreversible) | D-Glucose 1-phosphate + H+ + UTP → Diphosphate + UDPglucose | cytosol | 2.7.7.9 | WP_013460706.1 | -
UDPglucose 6-dehydrogenase | H2O + 2 NAD+ + UDPglucose → 3 H+ + 2 NADH + UDP-D-glucuronate | cytosol | 1.1.1.22 | WP_013460992.1 | -
Glutamine-fructose-6-phosphate transaminase | D-Fructose 6-phosphate + L-Glutamine → D-Glucosamine 6-phosphate + L-Glutamate | cytosol | 2.6.1.16 | WP_013459523.1 | -
Phosphoglucosamine mutase | D-Glucosamine 1-phosphate ⇌ D-Glucosamine 6-phosphate | cytosol | 5.4.2.10 | WP_013458970.1 | -
Glutamate racemase | D-Glutamate ⇌ L-Glutamate | cytosol | 5.1.1.3 | WP_013459408.1 | -
Murein D,D-carboxypeptidase (murein5px4p) (periplasm) | H2O + Two disacharide linked murein units, pentapeptide crosslinked tetrapeptide (A2pm->D-ala) (middle of chain) → D-Alanine + Two disacharide linked murein units, tetrapeptide corsslinked tetrapeptide (A2pm->D-ala) (middle of chain) | extracellular space | 3.4.16.4 | WP_013460729.1 or WP_013461065.1 | -
Murein D,D-carboxypeptidase (murein5px4px4p) (periplasm) | H2O + Three disacharide linked murein units (pentapeptide crosslinked tetrapeptide (A2pm->D-ala) tetrapeptide corsslinked tetrapeptide (A2pm->D-ala)) (middle of chain) → D-Alanine + Three disacharide linked murein units (tetrapeptide crosslinked tetrapeptide (A2pm->D-ala) & tetrapeptide corsslinked tetrapeptide (A2pm->D-ala)) (middle of chain) | extracellular space | 3.4.16.4 | WP_013460729.1 or WP_013461065.1 | -
Murein D,D-carboxypeptidase (murein5p5p) (periplasm) | H2O + Two linked disacharide pentapeptide murein units (uncrosslinked, middle of chain) → D-Alanine + Two linked disacharide pentapeptide and tetrapeptide murein units (uncrosslinked, middle of chain) | extracellular space | 3.4.16.4 | WP_013460729.1 or WP_013461065.1 | -
Murein D,D-carboxypeptidase (murein5p4p) (periplasm) | H2O + Two linked disacharide pentapeptide and tetrapeptide murein units (uncrosslinked, middle of chain) → D-Alanine + Two linked disacharide tetrapeptide murein units (uncrosslinked, middle of chain) | extracellular space | 3.4.16.4 | WP_013460729.1 or WP_013461065.1 | -
Murein D,D-carboxypeptidase (murein5p3p) (periplasm) | H2O + Two linked disacharide pentapeptide and tripeptide murein units (uncrosslinked, middle of chain) → D-Alanine + Two linked disacharide tetrapeptide and tripeptide murein units (uncrosslinked, middle of chain) | extracellular space | 3.4.16.4 | WP_013460729.1 or WP_013461065.1 | -
Myo-inositol 1-phosphatase | H2O + 1D-myo-Inositol 1-phosphate → Myo-Inositol + Phosphate | cytosol | 3.1.3.25 | WP_013459988.1 | -
Undecaprenyl-diphosphatase | H2O + Undecaprenyl diphosphate → H+ + Phosphate + Undecaprenyl phosphate | cytosol | - | WP_013461215.1 | -
Undecaprenol-phosphate galactosephosphotransferase | 2 H+ + Undecaprenyl phosphate + UDPgalactose → UMP + Undecaprenyl diphosphate galactose | cytosol | - | - | -
Undecaprenyl phosphate 4-amino-4-deoxy L-arabinose synthase | Undecaprenyl phosphate + Uridine 5''-diphospho-{beta}-4-deoxy-4-amino-L-arabinose → Undecaprenyl phosphate-4-amino-4-deoxy-L-arabinose + UDP | cytosol | - | - | -
GDP-mannose phyrophosphatase | GDP-D-mannose + H2O → GMP + 2 H+ + D-Mannose 1-phosphate | cytosol | 3.6.1.21 | - | -
Mannose-1-phosphate guanylyltransferase (GDP) | GDP + H+ + D-Mannose 1-phosphate → GDP-D-mannose + Phosphate | cytosol | 2.7.7.22 | WP_013460953.1 | -

Subsystem: Cell Envelope Biosynthesis